Organism: Haematospirillum jordaniae H5569, genome GCF_001611975.1 (Alphaproteobacteria); 9 of 14 orthologous groups of one pathway present.

- GlnS, Glutamyl-tRNA synthetase (COG0008; EC 6.1.1.17): AY555_RS01570 (WP_066132523.1, 279 aa), AY555_RS07050 (WP_066135119.1, 445 aa), AY555_RS08945 (WP_066135789.1, 471 aa)
- HemA, Glutamyl-tRNA reductase (COG0373; EC 1.2.1.70): AY555_RS06855 (WP_066135070.1, 421 aa)
- HemB, Delta-aminolevulinic acid dehydratase (porphobilinogen synthase) (COG0113; EC 4.2.1.24): AY555_RS08130 (WP_066135471.1, 337 aa)
- HemC, Porphobilinogen deaminase (COG0181; EC 2.5.1.61): AY555_RS02540 (WP_066133015.1, 314 aa)
- HemD, Uroporphyrinogen-III synthase (COG1587; EC 4.2.1.75): AY555_RS02535 (WP_066133013.1, 636 aa)
- HemE, Uroporphyrinogen-III decarboxylase (COG0407; EC 4.1.1.37): AY555_RS03835 (WP_209315814.1, 352 aa)
- HemN, Coproporphyrinogen III oxidase, SAM-dependent (COG0635; EC 1.3.98.3): AY555_RS03695 (WP_066133615.1, 389 aa), AY555_RS06975 (WP_066135103.1, 449 aa)
- HemJ, Protoporphyrinogen oxidase HemJ (COG1981; EC 1.3.99.-): AY555_RS03845 (WP_066133691.1, 150 aa)
- HemH, Protoheme ferro-lyase (ferrochelatase) (COG0276; EC 4.99.1.1): AY555_RS03840 (WP_082811845.1, 364 aa)
Not found in this genome: HemL (COG0001), HemF (COG0408), FldA (COG0716), HemY (COG1232), CysG2 (COG1648)

Pathway or system: Heme biosynthesis.
